A KEGG organism pathway
Organism: Ensifer canadensis (Prokaryotes > Bacteria > Alphaproteobacteria > Ensifer)
Derived from the reference map by orthology, which does not show that the pathway is active here.

[Reaction sequence 1]
(1) Acetyl-CoA + Oxaloacetate <=> Citrate. Citrate + CoA <=> Acetyl-CoA + H2O + Oxaloacetate (R00351, EC 2.3.3.1). Catalysed by citrate synthase: gltA (J3R84_06315), J3R84_33955, J3R84_33960.
(2) Citrate <=> cis-Aconitate. Citrate <=> cis-Aconitate + H2O (R01325, EC 4.2.1.3). Catalysed by aconitate hydratase A / 2-methylisocitrate dehydratase: acnA (J3R84_17105).
(3) cis-Aconitate <=> Isocitrate. Isocitrate <=> cis-Aconitate + H2O (R01900, EC 4.2.1.3). Catalysed by aconitate hydratase A / 2-methylisocitrate dehydratase: acnA.
(4) Isocitrate => Glyoxylate. Isocitrate <=> Succinate + Glyoxylate (R00479, EC 4.1.3.1). Catalysed by isocitrate/methylisocitrate lyase: aceA (J3R84_01765).
(5) Acetyl-CoA + Glyoxylate <=> (S)-Malate. (S)-Malate + CoA <=> Acetyl-CoA + H2O + Glyoxylate (R00472, EC 2.3.3.9). Catalysed by malate synthase: J3R84_18010.
(6) (S)-Malate <=> Oxaloacetate. (S)-Malate + NAD+ <=> Oxaloacetate + NADH + H+ (R00342, EC 1.1.1.37). Catalysed by malate dehydrogenase: mdh (J3R84_16565).

[Reaction sequence 2]
(1) Propanoyl-CoA => (S)-Methylmalonyl-CoA. ATP + Propanoyl-CoA + HCO3- <=> ADP + Orthophosphate + (S)-Methylmalonyl-CoA (R01859, EC 6.4.1.3). Catalysed by propionyl-CoA carboxylase alpha subunit: J3R84_23165; propionyl-CoA carboxylase beta subunit: J3R84_23175.
(2) (S)-Methylmalonyl-CoA => (R)-Methylmalonyl-CoA. (R)-Methylmalonyl-CoA <=> (S)-Methylmalonyl-CoA (R02765, EC 5.1.99.1). Catalysed by methylmalonyl-CoA/ethylmalonyl-CoA epimerase: mce (J3R84_05060).
(3) (R)-Methylmalonyl-CoA <=> Succinyl-CoA (R00833, EC 5.4.99.2). Catalysed by methylmalonyl-CoA mutase: scpA (J3R84_23160).

[Further reactions]
* Acetyl-CoA => Acetoacetyl-CoA. 2 Acetyl-CoA <=> CoA + Acetoacetyl-CoA (R00238, EC 2.3.1.9). Catalysed by acetyl-CoA C-acetyltransferase: J3R84_00825, J3R84_02665, J3R84_15810, J3R84_17280.
* Acetoacetyl-CoA => (R)-3-Hydroxybutanoyl-CoA. (R)-3-Hydroxybutanoyl-CoA + NADP+ <=> Acetoacetyl-CoA + NADPH + H+ (R01977, EC 1.1.1.36). Catalysed by acetoacetyl-CoA reductase: J3R84_17270.
* (2S)-Ethylmalonyl-CoA <=> (2R)-Ethylmalonyl-CoA (R09979, EC 5.1.99.1). Catalysed by methylmalonyl-CoA/ethylmalonyl-CoA epimerase: mce.
* Glycolate + Oxygen <=> Glyoxylate + Hydrogen peroxide (R00475, EC 1.1.3.15). Catalysed by glycolate dehydrogenase FAD-linked subunit: J3R84_02105; glycolate dehydrogenase FAD-binding subunit: glcE (J3R84_02110); glycolate dehydrogenase iron-sulfur subunit: glcF (J3R84_02120).
* Hydrogen peroxide => Oxygen. 2 Hydrogen peroxide <=> Oxygen + 2 H2O (R00009, EC 1.11.1.6). Catalysed by catalase: catE (J3R84_30100).
* Glycolate => Glyoxylate. Glycolate + Acceptor <=> Glyoxylate + Reduced acceptor (R00476, EC 1.1.99.14). Catalysed by glycolate dehydrogenase FAD-linked subunit: J3R84_02105; glycolate dehydrogenase FAD-binding subunit: glcE; glycolate dehydrogenase iron-sulfur subunit: glcF.
* Acetate => Acetyl-CoA. ATP + Acetate + CoA <=> AMP + Diphosphate + Acetyl-CoA (R00235, EC 6.2.1.1). Catalysed by acetyl-CoA synthetase: J3R84_14090, acs (J3R84_17610).

Name of this pathway: Glyoxylate and dicarboxylate metabolism - Ensifer canadensis
KEGG pathway ecaa00630
Class: Metabolism > Carbohydrate metabolism

[Modules complete in this genome]
* Glyoxylate cycle (M00012)
* Propanoyl-CoA metabolism, propanoyl-CoA => succinyl-CoA (M00741)
* Glycine cleavage system (M00621)
